Organism: Sediminitomix flava. Proteins placed by automatic annotation (unreviewed entries).

Member: 3-hydroxyacyl-CoA dehydrogenase (EC 1.1.1.35). Genes: BC781_10621 (A0A315Z7D3)
  a (3S)-3-hydroxyacyl-CoA + NAD(+) = a 3-oxoacyl-CoA + NADH + H(+) [RHEA:22432]

Pathway: fatty acid beta-oxidation (lipid metabolism) in Sediminitomix flava.
